Glycolysis / Gluconeogenesis - Mycolicibacterium alvei
KEGG pathway malv00010
Organism: Mycolicibacterium alvei (Prokaryotes > Bacteria > Actinomycetota > Mycolicibacterium)
Projected from a reference pathway through KEGG orthologs, so not all of it need apply to this organism.
Only part of this genome's gene assignments is listed here.
Class: Metabolism > Carbohydrate metabolism

Glycolysis (Embden-Meyerhof pathway), glucose => pyruvate (module M00001, complete in this genome)
1. alpha-D-Glucose => alpha-D-Glucose 6-phosphate. ATP + alpha-D-Glucose <=> ADP + alpha-D-Glucose 6-phosphate (R01786, EC 2.7.1.2). Catalysed by glucokinase: MALV_24700. Alternatively: Polyphosphate + alpha-D-Glucose <=> Polyphosphate + alpha-D-Glucose 6-phosphate (R02189, EC 2.7.1.63). Catalysed by polyphosphate glucokinase: MALV_12450.
2. alpha-D-Glucose 6-phosphate <=> D-Fructose 6-phosphate (R13199, EC 5.3.1.9). Catalysed by glucose-6-phosphate isomerase: pgi (MALV_45990).
3. D-Fructose 6-phosphate => D-Fructose 1,6-bisphosphate. ATP + D-Fructose 6-phosphate <=> ADP + D-Fructose 1,6-bisphosphate (R00756, EC 2.7.1.11). Catalysed by ATP-dependent phosphofructokinase / diphosphate-dependent phosphofructokinase: pfkA (MALV_15900).
4. D-Fructose 1,6-bisphosphate <=> Glycerone phosphate + D-Glyceraldehyde 3-phosphate (R01068, EC 4.1.2.13). Catalysed by fructose-bisphosphate aldolase, class I: MALV_07090; fructose-bisphosphate aldolase, class II: fbaA (MALV_30030).
5. Glycerone phosphate <=> D-Glyceraldehyde 3-phosphate. D-Glyceraldehyde 3-phosphate <=> Glycerone phosphate (R01015, EC 5.3.1.1). Catalysed by triosephosphate isomerase (TIM): tpiA (MALV_10440).
6. D-Glyceraldehyde 3-phosphate <=> 3-Phospho-D-glyceroyl phosphate. D-Glyceraldehyde 3-phosphate + Orthophosphate + NAD+ <=> 3-Phospho-D-glyceroyl phosphate + NADH + H+ (R01061, EC 1.2.1.12). Catalysed by glyceraldehyde 3-phosphate dehydrogenase (phosphorylating): gapA (MALV_10460), MALV_32090.
7. 3-Phospho-D-glyceroyl phosphate <=> 3-Phospho-D-glycerate. ATP + 3-Phospho-D-glycerate <=> ADP + 3-Phospho-D-glyceroyl phosphate (R01512, EC 2.7.2.3). Catalysed by phosphoglycerate kinase: pgk (MALV_10450).
8. 3-Phospho-D-glycerate <=> 2-Phospho-D-glycerate. 2-Phospho-D-glycerate <=> 3-Phospho-D-glycerate (R01518, EC 5.4.2.11). Catalysed by 2,3-bisphosphoglycerate-dependent phosphoglycerate mutase: gpmA (MALV_27510).
9. 2-Phospho-D-glycerate <=> Phosphoenolpyruvate. 2-Phospho-D-glycerate <=> Phosphoenolpyruvate + H2O (R00658, EC 4.2.1.11). Catalysed by enolase 1/2/3: eno (MALV_47290).
10. Phosphoenolpyruvate => Pyruvate. ATP + Pyruvate <=> ADP + Phosphoenolpyruvate (R00200, EC 2.7.1.40). Catalysed by pyruvate kinase: pyk (MALV_09140).

Gluconeogenesis, oxaloacetate => fructose-6P (module M00003, complete in this genome)
1. Oxaloacetate => Phosphoenolpyruvate. GTP + Oxaloacetate <=> GDP + Phosphoenolpyruvate + CO2 (R00431, EC 4.1.1.32). Catalysed by phosphoenolpyruvate carboxykinase (GTP): pckG (MALV_33280). Alternatively: ITP + Oxaloacetate <=> IDP + Phosphoenolpyruvate + CO2 (R00726, EC 4.1.1.32). Catalysed by phosphoenolpyruvate carboxykinase (GTP): pckG.
2. Phosphoenolpyruvate <=> 2-Phospho-D-glycerate. Reaction R00658 (eno), as in step 9 of module M00001.
3. 2-Phospho-D-glycerate <=> 3-Phospho-D-glycerate. Reaction R01518 (gpmA), as in step 8 of module M00001.
4. 3-Phospho-D-glycerate <=> 3-Phospho-D-glyceroyl phosphate. Reaction R01512 (pgk), as in step 7 of module M00001.
5. 3-Phospho-D-glyceroyl phosphate <=> D-Glyceraldehyde 3-phosphate. Reaction R01061 (gapA, MALV_32090), as in step 6 of module M00001.
6. D-Glyceraldehyde 3-phosphate <=> Glycerone phosphate. Reaction R01015 (tpiA), as in step 5 of module M00001.
7. Glycerone phosphate + D-Glyceraldehyde 3-phosphate <=> D-Fructose 1,6-bisphosphate. Reaction R01068 (MALV_07090, fbaA), as in step 4 of module M00001.
8. D-Fructose 1,6-bisphosphate => D-Fructose 6-phosphate. D-Fructose 1,6-bisphosphate + H2O <=> D-Fructose 6-phosphate + Orthophosphate (R00762, EC 3.1.3.11). Catalysed by fructose-1,6-bisphosphatase II: glpX (MALV_48430).

Pyruvate oxidation, pyruvate => acetyl-CoA (module M00307, complete in this genome)
1. Pyruvate + Thiamin diphosphate => 2-(alpha-Hydroxyethyl)thiamine diphosphate. Pyruvate + Thiamin diphosphate <=> 2-(alpha-Hydroxyethyl)thiamine diphosphate + CO2 (R00014, EC 1.2.4.1). Catalysed by pyruvate dehydrogenase E1 component: aceE (MALV_02320).
2. 2-(alpha-Hydroxyethyl)thiamine diphosphate + Enzyme N6-(lipoyl)lysine <=> [Dihydrolipoyllysine-residue acetyltransferase] S-acetyldihydrolipoyllysine + Thiamin diphosphate (R03270, EC 1.2.4.1). Catalysed by pyruvate dehydrogenase E1 component: aceE.
3. [Dihydrolipoyllysine-residue acetyltransferase] S-acetyldihydrolipoyllysine <=> Acetyl-CoA + Enzyme N6-(dihydrolipoyl)lysine. Acetyl-CoA + Enzyme N6-(dihydrolipoyl)lysine <=> CoA + [Dihydrolipoyllysine-residue acetyltransferase] S-acetyldihydrolipoyllysine (R02569, EC 2.3.1.12). Catalysed by pyruvate dehydrogenase E2 component (dihydrolipoyllysine-residue acetyltransferase): MALV_02720.
* Alternative to steps 1-3: Pyruvate => Acetyl-CoA. Pyruvate + CoA + NAD+ <=> Acetyl-CoA + CO2 + NADH + H+ (R00209, EC 1.2.1.104). Catalysed by pyruvate dehydrogenase E1 component: aceE; dihydrolipoyl dehydrogenase: lpdA (MALV_27780), MALV_28190; pyruvate dehydrogenase E2 component (dihydrolipoyllysine-residue acetyltransferase): MALV_02720. Alternatively: 2 Reduced ferredoxin + Acetyl-CoA + CO2 + 2 H+ <=> 2 Oxidized ferredoxin + Pyruvate + CoA (R01196, EC 1.2.7.11). Catalysed by 2-oxoglutarate/2-oxoacid ferredoxin oxidoreductase subunit alpha: MALV_54760; 2-oxoglutarate/2-oxoacid ferredoxin oxidoreductase subunit beta: orB (MALV_54770).
4. Enzyme N6-(dihydrolipoyl)lysine <=> Enzyme N6-(lipoyl)lysine. Enzyme N6-(dihydrolipoyl)lysine + NAD+ <=> Enzyme N6-(lipoyl)lysine + NADH + H+ (R07618, EC 1.8.1.4). Catalysed by dihydrolipoyl dehydrogenase: lpdA, MALV_28190.

Further reactions
* alpha-D-Glucose <=> beta-D-Glucose (R01602, EC 5.1.3.3). Catalysed by aldose 1-epimerase: MALV_30330.
* beta-D-Glucose => beta-D-Glucose 6-phosphate. ATP + beta-D-Glucose <=> ADP + beta-D-Glucose 6-phosphate (R01600, EC 2.7.1.2). Catalysed by glucokinase: MALV_24700.
* beta-D-Glucose => beta-D-Glucose 6-phosphate. Polyphosphate + beta-D-Glucose <=> Polyphosphate + beta-D-Glucose 6-phosphate (R02187, EC 2.7.1.63). Catalysed by polyphosphate glucokinase: MALV_12450.
* alpha-D-Glucose 6-phosphate <=> beta-D-Glucose 6-phosphate (R02739, EC 5.3.1.9). Catalysed by glucose-6-phosphate isomerase: pgi.
* alpha-D-Glucose 6-phosphate <=> beta-D-Fructose 6-phosphate (R02740, EC 5.3.1.9). Catalysed by glucose-6-phosphate isomerase: pgi.
* D-Fructose 6-phosphate <=> D-Fructose 1,6-bisphosphate. Diphosphate + D-Fructose 6-phosphate <=> Orthophosphate + D-Fructose 1,6-bisphosphate (R00764, EC 2.7.1.90). Catalysed by ATP-dependent phosphofructokinase / diphosphate-dependent phosphofructokinase: pfkA.
* Acetate => Acetyl-CoA. ATP + Acetate + CoA <=> AMP + Diphosphate + Acetyl-CoA (R00235, EC 6.2.1.1). Catalysed by acetyl-CoA synthetase: MALV_41060, MALV_45230.
* Acetaldehyde <=> Acetate. Acetaldehyde + NAD+ + H2O <=> Acetate + NADH + H+ (R00710, EC 1.2.1.3). Catalysed by aldehyde dehydrogenase (NAD+): MALV_14610, MALV_16030, MALV_16870, MALV_21150, MALV_21990, MALV_29400, MALV_32880, MALV_33030, MALV_35650, MALV_43600, MALV_53310, MALV_53440.
* Acetaldehyde <=> Acetate. Acetaldehyde + NADP+ + H2O <=> Acetate + NADPH + H+ (R00711, EC 1.2.1.-). Catalysed by aldehyde dehydrogenase: MALV_23330.
* Ethanol <=> Acetaldehyde. Ethanol + NADP+ <=> Acetaldehyde + NADPH + H+ (R00746, EC 1.1.1.2). Catalysed by alcohol dehydrogenase (NADP+): adhC2 (MALV_16300).
* Ethanol <=> Acetaldehyde. Ethanol + NAD+ <=> Acetaldehyde + NADH + H+ (R00754, EC 1.1.1.1). Catalysed by alcohol dehydrogenase: MALV_07430, MALV_40300; S-(hydroxymethyl)glutathione dehydrogenase / alcohol dehydrogenase: MALV_33690, MALV_43530; alcohol dehydrogenase, propanol-preferring: MALV_06330, MALV_23320.
* D-Glucose 1-phosphate <=> alpha-D-Glucose 6-phosphate (R00959, EC 5.4.2.2). Catalysed by phosphoglucomutase: pgm (MALV_17640).
* D-Glucose => alpha-D-Glucose 6-phosphate. Protein N(pi)-phospho-L-histidine + D-Glucose <=> Protein histidine + alpha-D-Glucose 6-phosphate (R02738, EC 2.7.1.199). Catalysed by sugar PTS system EIIA component: MALV_17740.
* Salicin => Salicin 6-phosphate. Protein N(pi)-phospho-L-histidine + Salicin <=> Protein histidine + Salicin 6-phosphate (R04394, EC 2.7.1.-). Catalysed by sugar PTS system EIIA component: MALV_17740.
* Arbutin => Arbutin 6-phosphate. Protein N(pi)-phospho-L-histidine + Arbutin <=> Protein histidine + Arbutin 6-phosphate (R05132, EC 2.7.1.-). Catalysed by sugar PTS system EIIA component: MALV_17740.

Modules complete in this genome
* Glycolysis, core module involving three-carbon compounds (M00002)
* Gluconeogenesis, oxaloacetate => fructose-6P (M00003)
* Glycolysis (Embden-Meyerhof pathway), glucose => pyruvate (M00001)
* Pyruvate oxidation, pyruvate => acetyl-CoA (M00307)
